A KEGG organism pathway
Organism: Atta cephalotes (leaf cutting ant) (Eukaryotes > Animals > Insects > Hymenoptera)
Genes are placed on KEGG's reference pathway by orthology. The organism may not use every step.

Genes:
  105622559: ATP-dependent DNA helicase 2 subunit 1-like [K10884]
  105621281: X-ray repair cross-complementing protein 5-like [K10885]
  Snm1 (105617782): protein artemis [K10887; EC 3.1.-.-]
  105619089: DNA-dependent protein kinase catalytic subunit-like [K06642; EC 2.7.11.1]
  DNAlig4 (105625140): DNA ligase 4 [K10777; EC 6.5.1.1]
  105627186: DNA repair protein XRCC4-like [K10886]
  105624986: non-homologous end-joining factor 1-like [K10980]
  mre11 (105625928): double-strand break repair protein MRE11A [K10865]
  Fen1 (105619269): flap endonuclease 1 [K04799; EC 3.1.-.-]

This pathway is Non-homologous end-joining - Atta cephalotes (leaf cutting ant).
KEGG pathway acep03450
Class: Genetic Information Processing > Replication and repair

Nonhomologous end joining (NHEJ) eliminates DNA double-strand breaks (DSBs) by direct ligation. NHEJ involves binding of the KU heterodimer to double-stranded DNA ends, recruitment of DNA-PKcs (MRX complex in yeast), processing of ends, and recruitment of the DNA ligase IV (LIG4)-XRCC4 complex, which brings about ligation. A recent study shows that bacteria accomplish NHEJ using just two proteins (Ku and DNA ligase), whereas eukaryotes require many factors. NHEJ repairs DSBs at all stages of the cell cycle, bringing about the ligation of two DNA DSBs without the need for sequence homology, and so is error-prone.
